Valine, leucine and isoleucine degradation in unclassified Clostridiales 5 (metagenomic species pangenome msp_0452)
Subsystem of Gut microbiome atlas model msp_0452, a genome-scale metabolic model of unclassified Clostridiales 5 (metagenomic species pangenome msp_0452). It holds 14 reactions.
The model file names no subsystems; reactions are grouped by the subsystem or pathway that their identifiers have in BiGG, VMH, KEGG or MetaCyc, so a group may be only a fragment of its pathway.

1. (R)-2-Methyl-3-oxopropanoyl-CoA CoA-carbonylmutase, EC 5.4.99.2
   L-methylmalonyl-CoA <-> Succinyl-CoA  (cytosol)

2. L-Leucine:2-oxoglutarate aminotransferase, EC 2.6.1.42, 2.6.1.6, 2.6.1.67
   2-Oxoglutarate + L-Leucine <-> L-Glutamate + 4MOP  (cytosol)

3. L-Valine:2-oxoglutarate aminotransferase, EC 2.6.1.42, 2.6.1.6
   2-Oxoglutarate + L-Valine <-> L-Glutamate + 3-Methyl-2-oxobutanoate  (cytosol)

4. L-Isoleucine:2-oxoglutarate aminotransferase, EC 2.6.1.42
   2-Oxoglutarate + L-Isoleucine <-> L-Glutamate + 3MOP  (cytosol)

5. rxn07434, EC 1.2.4.4
   TPP + H+ + 3MOP -> CO2 + 2-Methyl-1-hydroxybutyl-TPP  (cytosol)

6. rxn07435, EC 1.2.4.4
   Lipoamide + 2-Methyl-1-hydroxybutyl-TPP -> TPP + S-(2-Methylbutanoyl)-dihydrolipoamide-E  (cytosol)

7. rxn07430, EC 1.2.4.4
   TPP + H+ + 3-Methyl-2-oxobutanoate -> CO2 + 2-Methyl-1-hydroxypropyl-TPP  (cytosol)

8. rxn07431, EC 1.2.4.4
   Lipoamide + 2-Methyl-1-hydroxypropyl-TPP -> TPP + S-(2-Methylpropionyl)-dihydrolipoamide  (cytosol)

9. rxn07432, EC 1.2.4.4
   TPP + H+ + 4MOP -> CO2 + 3-Methyl-1-hydroxybutyl-TPP  (cytosol)

10. rxn07433, EC 1.2.4.4
   Lipoamide + 3-Methyl-1-hydroxybutyl-TPP -> TPP + S-(3-Methylbutanoyl)-dihydrolipoamide-E  (cytosol)

11. (S)-3-methyl-2-oxopentanoate:ferredoxin oxidoreductase(decarboxylating, EC 1.2.7.7
   CoA + 3MOP + 2 Oxidizedferredoxin <-> CO2 + H+ + 2-Methylbutyryl-CoA + 2 Reducedferredoxin  (cytosol)

12. 3-methyl-2-oxobutanoate:ferredoxin oxidoreductase(decarboxylating, EC 1.2.7.7
   CoA + 3-Methyl-2-oxobutanoate + 2 Oxidizedferredoxin <-> CO2 + H+ + Isobutyryl-CoA + 2 Reducedferredoxin  (cytosol)

13. 4-methyl-2-oxopentanoate:ferredoxin oxidoreductase (decarboxylating, EC 1.2.7.7
   CoA + 4MOP + 2 Oxidizedferredoxin <-> CO2 + H+ + Isovaleryl-CoA + 2 Reducedferredoxin  (cytosol)

14. (S)-Methylmalonate semialdehyde:NAD+ oxidoreductase, EC 1.2.1.3
   H2O + NAD + 3-Oxo-2-methylpropanoate -> NADH + 2 H+ + Methylmalonate  (cytosol)